Organism: Desulfobotulus mexicanus. Proteins placed by automatic annotation (unreviewed entries).

Sub-pathway: cob(II)yrinate a,c-diamide from sirohydrochlorin (anaerobic route)
Step 10 of 10: cobyrinate a,c-diamide synthase (glutamine-hydrolyzing) (EC 6.3.5.11). Genes: cbiA (FIM25_11370, A0A5S5MEQ7)
  cob(II)yrinate + 2 L-glutamine + 2 ATP + 2 H2O = cob(II)yrinate a,c diamide + 2 L-glutamate + 2 ADP + 2 phosphate + 2 H(+) [RHEA:26289]

Sub-pathway: adenosylcobalamin from cob(II)yrinate a,c-diamide
Step 2 of 7: corrinoid adenosyltransferase (EC 2.5.1.17). Genes: cobO (FIM25_14705, A0A5S5MD18)
  2 cob(II)alamin + reduced [electron-transfer flavoprotein] + 2 ATP = 2 adenosylcob(III)alamin + 2 triphosphate + oxidized [electron-transfer flavoprotein] + 3 H(+) [RHEA:28671]
  2 cob(II)yrinate a,c diamide + reduced [electron-transfer flavoprotein] + 2 ATP = 2 adenosylcob(III)yrinate a,c-diamide + 2 triphosphate + oxidized [electron-transfer flavoprotein] + 3 H(+) [RHEA:11528]

Pathway: adenosylcobalamin biosynthesis (cofactor biosynthesis) in Desulfobotulus mexicanus.
